Glyoxylate cycle in Auricularia subglabra TFB-10046 SS5

Class: Carbohydrate metabolism. Proteins placed by automatic annotation (unreviewed entries).

Sub-pathway: (S)-malate from isocitrate
Step 2 of 2: malate synthase (EC 2.3.3.9). Genes: AURDEDRAFT_115689 (J0LJN7)
  glyoxylate + acetyl-CoA + H2O = (S)-malate + CoA + H(+) [RHEA:18181]
